Dimethylallyl diphosphate biosynthesis in Edaphosphingomonas fennica

Class: Isoprenoid biosynthesis. Proteins placed by automatic annotation (unreviewed entries).

Sub-pathway: dimethylallyl diphosphate from (2E)-4-hydroxy-3-methylbutenyl diphosphate
Step 1 of 1: 4-hydroxy-3-methylbut-2-enyl diphosphate reductase (EC 1.17.7.4). Genes: ispH (CV103_13650, A0A2T4HUA6)
  isopentenyl diphosphate + 2 oxidized [2Fe-2S]-[ferredoxin] + H2O = (2E)-4-hydroxy-3-methylbut-2-enyl diphosphate + 2 reduced [2Fe-2S]-[ferredoxin] + 2 H(+) [RHEA:24488]
  dimethylallyl diphosphate + 2 oxidized [2Fe-2S]-[ferredoxin] + H2O = (2E)-4-hydroxy-3-methylbut-2-enyl diphosphate + 2 reduced [2Fe-2S]-[ferredoxin] + 2 H(+) [RHEA:24825]
Step 1 of 1: 4-hydroxy-3-methylbut-2-enyl diphosphate reductase (EC 1.17.7.4). Genes: ispH (CV103_11565, A0A2T4HXH2)
  dimethylallyl diphosphate + 2 oxidized [2Fe-2S]-[ferredoxin] + H2O = (2E)-4-hydroxy-3-methylbut-2-enyl diphosphate + 2 reduced [2Fe-2S]-[ferredoxin] + 2 H(+) [RHEA:24825]
  isopentenyl diphosphate + 2 oxidized [2Fe-2S]-[ferredoxin] + H2O = (2E)-4-hydroxy-3-methylbut-2-enyl diphosphate + 2 reduced [2Fe-2S]-[ferredoxin] + 2 H(+) [RHEA:24488]
